Tetrahydrofolate biosynthesis in Vreelandella zhuhanensis

Class: Cofactor biosynthesis. Proteins placed by automatic annotation (unreviewed entries).

Sub-pathway: 2-amino-4-hydroxy-6-hydroxymethyl-7,8-dihydropteridine diphosphate from 7,8-dihydroneopterin triphosphate
Step 3 of 4: dihydroneopterin aldolase (EC 4.1.2.25); 7,8-dihydroneopterin epimerase (EC 5.1.99.8). Genes: folB (GPM19_13845, A0A7X3KR74)
  7,8-dihydroneopterin = 6-hydroxymethyl-7,8-dihydropterin + glycolaldehyde [RHEA:10540]
  7,8-dihydroneopterin = 7,8-dihydromonapterin [RHEA:45328]

Sub-pathway: 7,8-dihydrofolate from 2-amino-4-hydroxy-6-hydroxymethyl-7,8-dihydropteridine diphosphate and 4-aminobenzoate
Step 1 of 2: dihydropteroate synthase (EC 2.5.1.15). Genes: folP (GPM19_06380, A0A7X3H0C5)
  (7,8-dihydropterin-6-yl)methyl diphosphate + 4-aminobenzoate = 7,8-dihydropteroate + diphosphate [RHEA:19949]
Step 2 of 2: tetrahydrofolate synthase (EC 6.3.2.17); dihydrofolate synthase (EC 6.3.2.12). Genes: folC (GPM19_08840, A0A7X3H0I9)
  (6S)-5,6,7,8-tetrahydrofolyl-(gamma-L-Glu)(n) + L-glutamate + ATP = (6S)-5,6,7,8-tetrahydrofolyl-(gamma-L-Glu)(n+1) + ADP + phosphate + H(+) [RHEA:10580]
  7,8-dihydropteroate + L-glutamate + ATP = 7,8-dihydrofolate + ADP + phosphate + H(+) [RHEA:23584]
  10-formyltetrahydrofolyl-(gamma-L-Glu)(n) + L-glutamate + ATP = 10-formyltetrahydrofolyl-(gamma-L-Glu)(n+1) + ADP + phosphate + H(+) [RHEA:51904]
  (6R)-5,10-methylenetetrahydrofolyl-(gamma-L-Glu)(n) + L-glutamate + ATP = (6R)-5,10-methylenetetrahydrofolyl-(gamma-L-Glu)(n+1) + ADP + phosphate + H(+) [RHEA:51912]

Sub-pathway: 5,6,7,8-tetrahydrofolate from 7,8-dihydrofolate
Step 1 of 1: dihydrofolate reductase (EC 1.5.1.3). Genes: GPM19_05625 (A0A7X3GZE9)
  (6S)-5,6,7,8-tetrahydrofolate + NADP(+) = 7,8-dihydrofolate + NADPH + H(+) [RHEA:15009]

Not placed at a step:
Other members. Genes: folK (GPM19_06295, A0A7X3H0B5), folK (GPM19_07190, A0A7X3KRG5), folK (GPM19_13840, A0A7X3KRX0)
